Thiamine diphosphate biosynthesis in Paenibacillus yonginensis

Class: Cofactor biosynthesis. Proteins placed by automatic annotation (unreviewed entries).

Sub-pathway: 4-methyl-5-(2-phosphoethyl)-thiazole from 5-(2-hydroxyethyl)-4-methylthiazole
Step 1 of 1: hydroxyethylthiazole kinase (EC 2.7.1.50). Genes: thiM (AWM70_01135, A0A1B1MW06)
  5-(2-hydroxyethyl)-4-methylthiazole + ATP = 4-methyl-5-(2-phosphooxyethyl)-thiazole + ADP + H(+) [RHEA:24212]

Sub-pathway: thiamine phosphate from 4-amino-2-methyl-5-diphosphomethylpyrimidine and 4-methyl-5-(2-phosphoethyl)-thiazole
Step 1 of 1: thiamine phosphate synthase (EC 2.5.1.3). Genes: thiE (AWM70_06340, A0A1B1MYJ0)
  2-[(2R,5Z)-2-carboxy-4-methylthiazol-5(2H)-ylidene]ethyl phosphate + 4-amino-2-methyl-5-(diphosphooxymethyl)pyrimidine + 2 H(+) = thiamine phosphate + CO2 + diphosphate [RHEA:47844]
  2-(2-carboxy-4-methylthiazol-5-yl)ethyl phosphate + 4-amino-2-methyl-5-(diphosphooxymethyl)pyrimidine + 2 H(+) = thiamine phosphate + CO2 + diphosphate [RHEA:47848]
  4-methyl-5-(2-phosphooxyethyl)-thiazole + 4-amino-2-methyl-5-(diphosphooxymethyl)pyrimidine + H(+) = thiamine phosphate + diphosphate [RHEA:22328]

Not placed at a step:
Member: glycine oxidase (EC 1.4.3.19). Genes: AWM70_06355 (A0A1B1MYI9)
  glycine + O2 + H2O = glyoxylate + H2O2 + NH4(+) [RHEA:11532]
Member: thiazole synthase (EC 2.8.1.10). Genes: thiG (AWM70_06350, A0A1B1N6Q1)
  [ThiS sulfur-carrier protein]-C-terminal-Gly-aminoethanethioate + 2-iminoacetate + 1-deoxy-D-xylulose 5-phosphate = [ThiS sulfur-carrier protein]-C-terminal Gly-Gly + 2-[(2R,5Z)-2-carboxy-4-methylthiazol-5(2H)-ylidene]ethyl phosphate + 2 H2O + H(+) [RHEA:26297]
Member: aminopyrimidine aminohydrolase (EC 3.5.99.2). Genes: AWM70_06315 (A0A1B1MYJ7)
  4-amino-5-aminomethyl-2-methylpyrimidine + H2O = 4-amino-5-hydroxymethyl-2-methylpyrimidine + NH4(+) [RHEA:31799]
  thiamine + H2O = 5-(2-hydroxyethyl)-4-methylthiazole + 4-amino-5-hydroxymethyl-2-methylpyrimidine + H(+) [RHEA:17509]
